Sulfur relay system - Babesia microti
KEGG pathway bmic04122
Organism: Babesia microti (Eukaryotes > Protists > Alveolates > Apicomplexans)
Derived from the reference map by orthology, which does not show that the pathway is active here.
Class: Genetic Information Processing > Folding, sorting and degradation

Interactions and regulation (reference wiring, genes placed by orthology)
* Key: -> activation, -| inhibition, => induced expression, =| repressed expression, --- binding, -+- dissociation, ..> indirect effect, -/- lost interaction, ... state change.
* BMR1_03g04230 [iscS] -> BMR1_02g03465 [MOCS3]
* BMR1_03g00060 [URM1] -> BMR1_02g03465 [MOCS3]

Genes
* BMR1_03g04230: cysteine desulfurase [K04487; EC 2.8.1.7]
* BMR1_03g00060: ubiquitin related modifier 1 [K12161]
* BMR1_02g03465: adenylyltransferase and sulfurtransferase [K11996; EC 2.7.7.80, 2.8.1.11]
* BmR1_04g08820: cytoplasmic tRNA 2-thiolation protein 1 [K14168; EC 2.7.7.-]
